Pathway: Oxidative phosphorylation - Frankia alni
KEGG pathway fal00190
Organism: Frankia alni (Prokaryotes > Bacteria > Actinomycetota > Frankia)
Projected from a reference pathway through KEGG orthologs, so not all of it need apply to this organism.
Class: Metabolism > Energy metabolism

Reactions
  Succinate + Quinone => Fumarate + Hydroquinone. Quinone + Succinate <=> Hydroquinone + Fumarate (R02164, EC 1.3.5.1). Catalysed by succinate dehydrogenase flavoprotein subunit: sdhA (FRAAL1188), sdhA (FRAAL5654); succinate dehydrogenase iron-sulfur subunit: sdhB (FRAAL1187), sdhB (FRAAL5655); succinate dehydrogenase cytochrome b subunit: sdhC (FRAAL1190), sdhC (FRAAL5653); succinate dehydrogenase membrane anchor subunit: sdhD (FRAAL1189).
  Ubiquinone + NADH + H+ => Ubiquinol + NAD+. Ubiquinone + NADH + H+ + 4 H+ <=> Ubiquinol + NAD+ + 4 H+ (R11945, EC 7.1.1.2). Catalysed by NADH-quinone oxidoreductase subunit A: nuoA (FRAAL1032); NADH-quinone oxidoreductase subunit B: nuoB (FRAAL1033); NADH-quinone oxidoreductase subunit C: nuoC (FRAAL1034); NADH-quinone oxidoreductase subunit D: nuoD (FRAAL1035); NADH-quinone oxidoreductase subunit E: nuoE (FRAAL1036); NADH-quinone oxidoreductase subunit F: nuoF (FRAAL1037); NADH-quinone oxidoreductase subunit G: nuoG (FRAAL1038); NADH-quinone oxidoreductase subunit H: nuoH (FRAAL1039); NADH-quinone oxidoreductase subunit I: nuoI (FRAAL1040); NADH-quinone oxidoreductase subunit J: nuoJ (FRAAL1041); NADH-quinone oxidoreductase subunit K: nuoK (FRAAL1042); NADH-quinone oxidoreductase subunit L: nuoL (FRAAL1043); NADH-quinone oxidoreductase subunit M: nuoM (FRAAL1044); NADH-quinone oxidoreductase subunit N: nuoN (FRAAL1045).

Other genes on the map
  ndh (FRAAL1622): NADH dehydrogenase [K03885; EC 1.6.5.9]
  Putative FAD-dependent dehydrogenase (FRAAL4295): putative signal peptide [K03885; EC 1.6.5.9]
  FRAAL6227: putative NADH dehydrogenase [K03885; EC 1.6.5.9]
  qcrA (FRAAL5110): Ubiquinol-cytochrome c reductase iron-sulfur subunit (Rieske iron-sulfur protein) [K03890; EC 7.1.1.8]
  qcrB (FRAAL5109): Ubiquinol-cytochrome c reductase cytochrome b subunit [K03891; EC 7.1.1.8]
  qcrC (FRAAL5111): Ubiquinol-cytochrome c reductase cytochrome c subunit [K03889; EC 7.1.1.8]
  FRAAL4572: putative protoheme IX farnesyltransferase [K02257; EC 2.5.1.141]
  ctaF (FRAAL5112): Cytochrome c oxidase polypeptide III (Cytochrome AA3 subunit 3) [K02276; EC 7.1.1.9]
  ctaD (FRAAL4147): Cytochrome c oxidase polypeptide I (Cytochrome AA3 subunit 1) [K02274; EC 7.1.1.9]
  cyoB (FRAAL5122): Cytochrome c oxidase polypeptide I (Cytochrome AA3 subunit 1) [K02274; EC 7.1.1.9]
  cyoB (FRAAL6078): cytochrome c oxidase polypeptide I (Cytochrome AA3 subunit 1) [K02274; EC 7.1.1.9]
  cyoA (FRAAL5123): cytochrome c oxidase subunit II [K02275; EC 7.1.1.9]
  hypothetical protein (FRAAL4570): putative membrane protein [K02259; EC 1.17.99.9]
  cydA (FRAAL0598): Cytochrome d (bd-I) terminal oxidase subunit I [K00425; EC 7.1.1.7]
  cydB (FRAAL0599): cytochrome D ubiquinol oxidase subunit II [K00426; EC 7.1.1.7]
  atpA (FRAAL5933): membrane-bound ATP synthase, F1 sector, alpha-subunit [K02111; EC 7.1.2.2, 7.2.2.1]
  atpD (FRAAL5931): membrane-bound ATP synthase, F1 sector, beta-subunit [K02112; EC 7.1.2.2, 7.2.2.1]
  atpG (FRAAL5932): membrane-bound ATP synthase, F1 sector, gamma-subunit [K02115]
  atpH (FRAAL5934): ATP synthase delta chain [K02113]
  atpC (FRAAL5930): ATP synthase epsilon chain (ATP synthase F1 sector epsilon subunit) (partial) [K02114]
  atpB (FRAAL5937): ATP synthase a chain (ATPase protein 6) [K02108]
  atpF (FRAAL5935): ATP synthase B chain (Subunit I) [K02109]
  atpE (FRAAL5936): ATP synthase C chain (Lipid-binding protein) [K02110]
  ppa (FRAAL6584): inorganic pyrophosphatase [K01507; EC 3.6.1.1]
  ppk (FRAAL5826): Polyphosphate kinase (Polyphosphoric acid kinase) (ATP-polyphosphate phosphotransferase) [K00937; EC 2.7.4.1]
  conserved hypothetical protein (FRAAL4412): putative P-loop containing nucleotide triphosphate hydrolase domain [K22468; EC 2.7.4.34]
  FRAAL6193: conserved hypothetical protein [K22468; EC 2.7.4.34]

Compounds on the reference map, across all species
H2O; ATP; NAD+; NADH; Oxygen; ADP; Orthophosphate; Diphosphate; Succinate; H+; Fumarate; Triphosphate

Modules complete in this genome
  NADH:quinone oxidoreductase, prokaryotes (M00144)
  Succinate dehydrogenase, prokaryotes (M00149)
  Cytochrome bc1 complex respiratory unit (M00151)
  Cytochrome c oxidase, prokaryotes (M00155)
  F-type ATPase, prokaryotes and chloroplasts (M00157)
